A KEGG organism pathway
Organism: Rhizobium leguminosarum bv. trifolii CB782 (Prokaryotes > Bacteria > Alphaproteobacteria > Rhizobium)
Genes are placed on KEGG's reference pathway by orthology. The organism may not use every step.

[Reaction sequence 1]
1. Glycerone phosphate <=> D-Glyceraldehyde 3-phosphate. D-Glyceraldehyde 3-phosphate <=> Glycerone phosphate (R01015, EC 5.3.1.1). Catalysed by triosephosphate isomerase (TIM): RLEG12_20470.
2. D-Glyceraldehyde 3-phosphate <=> 3-Phospho-D-glyceroyl phosphate. D-Glyceraldehyde 3-phosphate + Orthophosphate + NAD+ <=> 3-Phospho-D-glyceroyl phosphate + NADH + H+ (R01061, EC 1.2.1.12). Catalysed by glyceraldehyde 3-phosphate dehydrogenase (phosphorylating): gapA (RLEG12_27680).
3. 3-Phospho-D-glyceroyl phosphate <=> 3-Phospho-D-glycerate. ATP + 3-Phospho-D-glycerate <=> ADP + 3-Phospho-D-glyceroyl phosphate (R01512, EC 2.7.2.3). Catalysed by phosphoglycerate kinase: pgk (RLEG12_27700).
4. 3-Phospho-D-glycerate <=> 2-Phospho-D-glycerate. 2-Phospho-D-glycerate <=> 3-Phospho-D-glycerate (R01518, EC 5.4.2.11). Catalysed by 2,3-bisphosphoglycerate-dependent phosphoglycerate mutase: RLEG12_21365, RLEG12_32180.
5. 2-Phospho-D-glycerate <=> Phosphoenolpyruvate. 2-Phospho-D-glycerate <=> Phosphoenolpyruvate + H2O (R00658, EC 4.2.1.11). Catalysed by enolase 1/2/3: eno (RLEG12_19485).
6. Phosphoenolpyruvate => Pyruvate. ATP + Pyruvate <=> ADP + Phosphoenolpyruvate (R00200, EC 2.7.1.40). Catalysed by pyruvate kinase: RLEG12_27885.

[Reaction sequence 2]
1. Pyruvate + Thiamin diphosphate => 2-(alpha-Hydroxyethyl)thiamine diphosphate. Pyruvate + Thiamin diphosphate <=> 2-(alpha-Hydroxyethyl)thiamine diphosphate + CO2 (R00014, EC 1.2.4.1). Catalysed by pyruvate dehydrogenase E1 component subunit alpha: RLEG12_19495; pyruvate dehydrogenase E1 component subunit beta: RLEG12_19500.
2. 2-(alpha-Hydroxyethyl)thiamine diphosphate + Enzyme N6-(lipoyl)lysine <=> [Dihydrolipoyllysine-residue acetyltransferase] S-acetyldihydrolipoyllysine + Thiamin diphosphate (R03270, EC 1.2.4.1). Catalysed by pyruvate dehydrogenase E1 component subunit alpha: RLEG12_19495; pyruvate dehydrogenase E1 component subunit beta: RLEG12_19500.
3. [Dihydrolipoyllysine-residue acetyltransferase] S-acetyldihydrolipoyllysine <=> Acetyl-CoA + Enzyme N6-(dihydrolipoyl)lysine. Acetyl-CoA + Enzyme N6-(dihydrolipoyl)lysine <=> CoA + [Dihydrolipoyllysine-residue acetyltransferase] S-acetyldihydrolipoyllysine (R02569, EC 2.3.1.12). Catalysed by pyruvate dehydrogenase E2 component (dihydrolipoyllysine-residue acetyltransferase): RLEG12_19505.
Alternative to steps 1-3: Pyruvate => Acetyl-CoA. Pyruvate + CoA + NAD+ <=> Acetyl-CoA + CO2 + NADH + H+ (R00209, EC 1.2.1.104). Catalysed by pyruvate dehydrogenase E1 component subunit alpha: RLEG12_19495; pyruvate dehydrogenase E1 component subunit beta: RLEG12_19500; dihydrolipoyl dehydrogenase: RLEG12_05220, RLEG12_19520, RLEG12_29810; pyruvate dehydrogenase E2 component (dihydrolipoyllysine-residue acetyltransferase): RLEG12_19505.
4. Enzyme N6-(dihydrolipoyl)lysine <=> Enzyme N6-(lipoyl)lysine. Enzyme N6-(dihydrolipoyl)lysine + NAD+ <=> Enzyme N6-(lipoyl)lysine + NADH + H+ (R07618, EC 1.8.1.4). Catalysed by dihydrolipoyl dehydrogenase: RLEG12_05220, RLEG12_19520, RLEG12_29810.

[Reaction sequence 3 (genes listed for only part of it)]
1. alpha-D-Glucose => alpha-D-Glucose 6-phosphate. ATP + alpha-D-Glucose <=> ADP + alpha-D-Glucose 6-phosphate (R01786, EC 2.7.1.2). Catalysed by glucokinase: RLEG12_32195; glucokinase: RLEG12_04705.
2. alpha-D-Glucose 6-phosphate <=> D-Fructose 6-phosphate (R13199, EC 5.3.1.9). Catalysed by glucose-6-phosphate isomerase: RLEG12_11960.
3. D-Fructose 6-phosphate => D-Fructose 1,6-bisphosphate. Reaction R00756 or R05805. No gene is listed for this step.
4. D-Fructose 1,6-bisphosphate <=> Glycerone phosphate + D-Glyceraldehyde 3-phosphate (R01068, EC 4.1.2.13). Catalysed by fructose-bisphosphate aldolase, class I: RLEG12_27705; fructose-bisphosphate aldolase, class I: RLEG12_04670, RLEG12_12680.
5. Glycerone phosphate <=> D-Glyceraldehyde 3-phosphate. Reaction R01015 (RLEG12_20470), as in step 1 of reaction sequence 1.
6. D-Glyceraldehyde 3-phosphate <=> 3-Phospho-D-glyceroyl phosphate. Reaction R01061 (gapA), as in step 2 of reaction sequence 1.
7. 3-Phospho-D-glyceroyl phosphate <=> 3-Phospho-D-glycerate. Reaction R01512 (pgk), as in step 3 of reaction sequence 1.
8. 3-Phospho-D-glycerate <=> 2-Phospho-D-glycerate. Reaction R01518 (RLEG12_21365, RLEG12_32180), as in step 4 of reaction sequence 1.
9. 2-Phospho-D-glycerate <=> Phosphoenolpyruvate. Reaction R00658 (eno), as in step 5 of reaction sequence 1.
10. Phosphoenolpyruvate => Pyruvate. Reaction R00200 (RLEG12_27885), as in step 6 of reaction sequence 1.

[Further reactions]
Oxaloacetate => Phosphoenolpyruvate. ATP + Oxaloacetate <=> ADP + Phosphoenolpyruvate + CO2 (R00341, EC 4.1.1.49). Catalysed by phosphoenolpyruvate carboxykinase (ATP): RLEG12_31460.
alpha-D-Glucose <=> beta-D-Glucose (R01602, EC 5.1.3.3). Catalysed by aldose 1-epimerase: RLEG12_28685, RLEG12_30620.
beta-D-Glucose => beta-D-Glucose 6-phosphate. ATP + beta-D-Glucose <=> ADP + beta-D-Glucose 6-phosphate (R01600, EC 2.7.1.2). Catalysed by glucokinase: RLEG12_32195; glucokinase: RLEG12_04705.
alpha-D-Glucose 6-phosphate <=> beta-D-Glucose 6-phosphate (R02739, EC 5.3.1.9). Catalysed by glucose-6-phosphate isomerase: RLEG12_11960.
alpha-D-Glucose 6-phosphate <=> beta-D-Fructose 6-phosphate (R02740, EC 5.3.1.9). Catalysed by glucose-6-phosphate isomerase: RLEG12_11960.
D-Fructose 6-phosphate <=> D-Fructose 1,6-bisphosphate. Diphosphate + D-Fructose 6-phosphate <=> Orthophosphate + D-Fructose 1,6-bisphosphate (R00764, EC 2.7.1.90). Catalysed by diphosphate-dependent phosphofructokinase: RLEG12_24155.
Pyruvate <=> Phosphoenolpyruvate. ATP + Pyruvate + Orthophosphate <=> AMP + Phosphoenolpyruvate + Diphosphate (R00206, EC 2.7.9.1). Catalysed by pyruvate, orthophosphate dikinase: RLEG12_14645.
Acetate => Acetyl-CoA. ATP + Acetate + CoA <=> AMP + Diphosphate + Acetyl-CoA (R00235, EC 6.2.1.1). Catalysed by acetyl-CoA synthetase: RLEG12_09890, RLEG12_29140, RLEG12_31200.
Acetaldehyde <=> Acetate. Acetaldehyde + NAD+ + H2O <=> Acetate + NADH + H+ (R00710, EC 1.2.1.3). Catalysed by aldehyde dehydrogenase (NAD+): RLEG12_05255, RLEG12_08565, RLEG12_09640, RLEG12_09805.
Acetaldehyde <=> Acetate. Acetaldehyde + NADP+ + H2O <=> Acetate + NADPH + H+ (R00711, EC 1.2.1.-). Catalysed by aldehyde dehydrogenase: RLEG12_28850.
Ethanol <=> Acetaldehyde. Ethanol + NADP+ <=> Acetaldehyde + NADPH + H+ (R00746, EC 1.1.1.2). Catalysed by alcohol dehydrogenase (NADP+): RLEG12_23625.
Ethanol <=> Acetaldehyde. Ethanol + NAD+ <=> Acetaldehyde + NADH + H+ (R00754, EC 1.1.1.1). Catalysed by alcohol dehydrogenase: RLEG12_15485; S-(hydroxymethyl)glutathione dehydrogenase / alcohol dehydrogenase: RLEG12_10930, RLEG12_20685.
D-Glucose 1-phosphate <=> alpha-D-Glucose 6-phosphate (R00959, EC 5.4.2.2). Catalysed by phosphoglucomutase: RLEG12_28175.

[Compounds on the reference map, across all species]
Pyruvate; Acetyl-CoA; D-Glucose; Acetate; Oxaloacetate; Thiamin diphosphate; Phosphoenolpyruvate; Acetaldehyde; D-Fructose 6-phosphate; D-Glucose 1-phosphate; Glycerone phosphate; D-Glyceraldehyde 3-phosphate; (S)-Lactate; 3-Phospho-D-glycerate; beta-D-Glucose; 3-Phospho-D-glyceroyl phosphate; alpha-D-Glucose; D-Fructose 1,6-bisphosphate; Ethanol; 2-Phospho-D-glycerate; alpha-D-Glucose 6-phosphate; 2,3-Bisphospho-D-glycerate; beta-D-Glucose 6-phosphate; Salicin; 2-(alpha-Hydroxyethyl)thiamine diphosphate; Arbutin; Arbutin 6-phosphate; Salicin 6-phosphate; Enzyme N6-(lipoyl)lysine; Enzyme N6-(dihydrolipoyl)lysine; [Dihydrolipoyllysine-residue acetyltransferase] S-acetyldihydrolipoyllysine

This pathway is Glycolysis / Gluconeogenesis - Rhizobium leguminosarum bv. trifolii CB782.
KEGG pathway rlu00010
Class: Metabolism > Carbohydrate metabolism

Glycolysis is the process of converting glucose into pyruvate and generating small amounts of ATP (energy) and NADH (reducing power). It is a central pathway that produces important precursor metabolites: six-carbon compounds of glucose-6P and fructose-6P and three-carbon compounds of glycerone-P, glyceraldehyde-3P, glycerate-3P, phosphoenolpyruvate, and pyruvate. Acetyl-CoA, another important precursor metabolite, is produced by oxidative decarboxylation of pyruvate. When the enzyme genes of this pathway are examined in completely sequenced genomes, the reaction steps of three-carbon compounds from glycerone-P to pyruvate form a conserved core module, which is found in almost all organisms and which sometimes contains operon structures in bacterial genomes. Gluconeogenesis is a synthesis pathway of glucose from noncarbohydrate precursors. It is essentially a reversal of glycolysis with minor variations of alternative paths.

[Modules complete in this genome]
Glycolysis, core module involving three-carbon compounds (M00002)
Pyruvate oxidation, pyruvate => acetyl-CoA (M00307)

[Related pathways]
Citrate cycle (TCA cycle); Pentose phosphate pathway; Starch and sucrose metabolism; Pyruvate metabolism; Propanoate metabolism; Carbon fixation by Calvin cycle
